Organism: Pichia membranifaciens NRRL Y-2026. Proteins placed by automatic annotation (unreviewed entries).

Sub-pathway: CDP-diacylglycerol from sn-glycerol 3-phosphate
Step 3 of 3: phosphatidate cytidylyltransferase (EC 2.7.7.41). Genes: PICMEDRAFT_58738 (A0A1E3NJX8)
  a 1,2-diacyl-sn-glycero-3-phosphate + CTP + H(+) = a CDP-1,2-diacyl-sn-glycerol + diphosphate [RHEA:16229]

Not placed at a step:
Other members. Genes: PICMEDRAFT_15348 (A0A1E3NMP0)

Pathway: CDP-diacylglycerol biosynthesis (phospholipid metabolism) in Pichia membranifaciens NRRL Y-2026.
